Organism: Pikeienuella piscinae. Proteins placed by automatic annotation (unreviewed entries).

Member: long-chain-acyl-CoA dehydrogenase (EC 1.3.8.8); medium-chain acyl-CoA dehydrogenase (EC 1.3.8.7). Genes: G5B40_00655 (A0A7L5BT46)
  a long-chain 2,3-saturated fatty acyl-CoA + oxidized [electron-transfer flavoprotein] + H(+) = a long-chain (2E)-enoyl-CoA + reduced [electron-transfer flavoprotein] [RHEA:17721]
  a medium-chain 2,3-saturated fatty acyl-CoA + oxidized [electron-transfer flavoprotein] + H(+) = a medium-chain (2E)-enoyl-CoA + reduced [electron-transfer flavoprotein] [RHEA:14477]
Member: 3-hydroxyacyl-CoA dehydrogenase (EC 1.1.1.35). Genes: G5B40_12530 (A0A7L5BWU8), G5B40_13145 (A0A7L5C0N9), G5B40_12060 (A0A7L5C2N5)
  a (3S)-3-hydroxyacyl-CoA + NAD(+) = a 3-oxoacyl-CoA + NADH + H(+) [RHEA:22432]
Other members. Genes: G5B40_06970 (A0A7L5BYA3)

Pathway: fatty acid beta-oxidation (lipid metabolism) in Pikeienuella piscinae.
